A KEGG organism pathway
Organism: Quercus suber (cork oak) (Eukaryotes > Plants > Eudicots > Beech family)
The steps and any description are KEGG's general ones. This genome's genes are matched to them by orthology.

Reactions:
  Pelargonidin => Pelargonidin 3-O-glucoside. Pelargonidin + UDP-glucose <=> Pelargonidin 3-O-glucoside + UDP (R06534, EC 2.4.1.115). Catalysed by anthocyanidin 3-O-glucosyltransferase: 111985672.
  Cyanidin => Cyanidin 3-O-glucoside. Cyanidin + UDP-glucose <=> Cyanidin 3-O-glucoside + UDP (R06535, EC 2.4.1.115). Catalysed by anthocyanidin 3-O-glucosyltransferase: 111985672.
  Delphinidin => Delphinidin 3-O-glucoside. Delphinidin + UDP-glucose <=> Delphinidin 3-O-glucoside + UDP (R06536, EC 2.4.1.115). Catalysed by anthocyanidin 3-O-glucosyltransferase: 111985672.

The pathway described above: Anthocyanin biosynthesis - Quercus suber (cork oak)
KEGG pathway qsu00942
Class: Metabolism > Biosynthesis of other secondary metabolites
